Tetrahydrofolate biosynthesis in Tindallia magadiensis

Class: Cofactor biosynthesis. Proteins placed by automatic annotation (unreviewed entries).

Sub-pathway: 2-amino-4-hydroxy-6-hydroxymethyl-7,8-dihydropteridine diphosphate from 7,8-dihydroneopterin triphosphate
Step 3 of 4: dihydroneopterin aldolase (EC 4.1.2.25). Genes: SAMN05192551_10962 (A0A1I3GIW8)
  7,8-dihydroneopterin = 6-hydroxymethyl-7,8-dihydropterin + glycolaldehyde [RHEA:10540]
Step 4 of 4: 2-amino-4-hydroxy-6-hydroxymethyldihydropteridine diphosphokinase (EC 2.7.6.3). Genes: SAMN05192551_10963 (A0A1I3GJ76)
  6-hydroxymethyl-7,8-dihydropterin + ATP = (7,8-dihydropterin-6-yl)methyl diphosphate + AMP + H(+) [RHEA:11412]

Sub-pathway: 7,8-dihydrofolate from 2-amino-4-hydroxy-6-hydroxymethyl-7,8-dihydropteridine diphosphate and 4-aminobenzoate
Step 1 of 2: dihydropteroate synthase (EC 2.5.1.15). Genes: SAMN05192551_10961 (A0A1I3GJ34)
  (7,8-dihydropterin-6-yl)methyl diphosphate + 4-aminobenzoate = 7,8-dihydropteroate + diphosphate [RHEA:19949]
